Ubiquinone biosynthesis in Salinimonas sediminis N102

Genome GCF_003429285.1 (Gammaproteobacteria); 7 of 9 orthologous groups present.

- UbiC, Chorismate lyase (COG3161; EC 4.1.3.40): D0Y50_RS19060 (WP_232366341.1, 192 aa)
- UbiA, 4-hydroxybenzoate polyprenyltransferase (COG0382; EC 2.5.1.39): D0Y50_RS19055 (WP_108569001.1, 288 aa)
- UbiD, 3-polyprenyl-4-hydroxybenzoate decarboxylase catalytic subunit (COG0043; EC 4.1.1.98): D0Y50_RS16820 (WP_117318118.1, 489 aa)
- UbiX, 3-polyprenyl-4-hydroxybenzoate decarboxylase partner subunit (COG0163; EC 2.5.1.129): D0Y50_RS18375 (WP_108566673.1, 210 aa)
- UbiH, 2-polyprenyl-6-methoxyphenol hydroxylase (COG0654; EC 1.14.13.240): D0Y50_RS06760 (WP_117318658.1, 399 aa), D0Y50_RS14490 (WP_117317605.1, 390 aa), D0Y50_RS14495 (WP_117317607.1, 399 aa), D0Y50_RS15225 (WP_117317759.1, 496 aa), D0Y50_RS18250 (WP_117318356.1, 492 aa)
- AarF, Probable protein kinase of UbiI (COG0661): D0Y50_RS16920 (WP_108568736.1, 546 aa)
- UbiG, 2-polyprenyl-6-hydroxyphenol methylase (COG2227; EC 2.1.1.222): D0Y50_RS09125 (WP_117316571.1, 254 aa), D0Y50_RS17595 (WP_108566802.1, 252 aa), D0Y50_RS19340 (WP_108568619.1, 221 aa)
Not found in this genome: COQ7 (COG2941), COQ4 (COG5031)
